Organism: Aureimonas phyllosphaerae. Proteins placed by automatic annotation (unreviewed entries).

Other members. Genes: GGR05_002032 (A0A7W6BPY1)

Pathway: purine nucleoside salvage (purine metabolism) in Aureimonas phyllosphaerae.
